Organism: Aegilops tauschii
Source: MapMan bin assignment (PLAZA 5.0)

DNA wrapping (150):
AET4Gv20113200, AET6Gv20080800, AET6Gv20108900, AET4Gv20004400, AET5Gv20526600, AET5Gv21007100, AET6Gv20225000, AET5Gv21035300, AET7Gv21290200, AET6Gv20185400, AET1Gv20694300, AET7Gv21195600, AET1Gv20694600, AET6Gv20143400, AET5Gv21080600, AET4Gv20672400, AET3Gv21208000, AET6Gv20157800, AET5Gv20801600, AET7Gv20304400, AET6Gv20080900, AET3Gv20803200, AET5Gv20258400, AET7Gv21065100, AET2Gv21036100,
AET2Gv20456900, AET6Gv20160700, AET6Gv20157900, AET7Gv21056400, AET2Gv20457100, AET1Gv20871800, AET1Gv20634300, AET5Gv21056600, AET5Gv20465600, AET1Gv20703100, AET6Gv20185500, AET3Gv20191100, AET6Gv20152000, AET3Gv20786300, AET7Gv20306700, AET1Gv20084200, AET1Gv20871700, AET2Gv20721400, AET4Gv20568800, AET1Gv20868600, AET6Gv20080400, AET6Gv20160400, AET5Gv20700500, AET1Gv20517400, AET5Gv21007500,
AET1Gv20694400, AET1Gv20661100, AET7Gv21195100, AET6Gv20151800, AET6Gv20081000, AET6Gv20100600, AET1Gv20872000, AET7Gv20310100, AET6Gv20143000, AET7Gv20463200, AET2Gv20710200, AET7Gv20160700, AET1Gv20868200, AET4Gv20109700, AET5Gv20821000, AET3Gv21245500, AET6Gv20856000, AET6Gv20158000, AET7Gv20362600, AET6Gv20094700, AET3Gv20321800, AET1Gv20572000, AET5Gv20801800, AET7Gv20307800, AET1Gv20877400,
AET7Gv20306500, AET3Gv20804200, AET6Gv20157500, AET2Gv20922500, AET3Gv20784300, AET1Gv20198000, AET7Gv20608600, AET2Gv20922700, AET6Gv20670400, AET2Gv20677000, AET1Gv20634400, AET6Gv20079900, AET4Gv20672500, AET1Gv20871900, AET5Gv20154300, AET7Gv21055700, AET1Gv20934700, AET7Gv20407600, AET7Gv21290400, AET7Gv20408200, AET7Gv21055800, AET5Gv21074800, AET6Gv20161100, AET6Gv20397700, AET6Gv20100900,
AET1Gv20687800, AET6Gv20100800, AET1Gv20084300, AET4Gv20815100, AET3Gv20322000, AET1Gv20686200, AET7Gv21195400, AET2Gv20920300, AET1Gv20495000, AET3Gv20640400, AET2Gv20920400, AET5Gv20525100, AET6Gv20303400, AET7Gv20261800, AET6Gv20160000, AET7Gv21056800, AET2Gv20428200, AET5Gv20802900, AET1Gv20571700, AET1Gv20682800, AET6Gv20971900, AET3Gv21245700, AET6Gv20257700, AET3Gv20796100, AET5Gv20468000,
AET3Gv21246000, AET1Gv20572100, AET7Gv20262900, AET1Gv20868500, AET4Gv20522800, AET7Gv20307200, AET2Gv20920000, AET4Gv20522600, AET6Gv20302800, AET5Gv20896800, AET2Gv20877900, AET5Gv20580600, AET4Gv20523600, AET1Gv20885900, AET3Gv20167100, AET7Gv21194900, AET6Gv20191100, AET6Gv20080200, AET7Gv21225500, AET5Gv21041000, AET6Gv20100200, AET6Gv20143300, AET7Gv20373400, AET6Gv20157400, AET1Gv20571600

DNA bridging (5):
AET2Gv20886200, AET5Gv21027300, AET5Gv21027500, AET5Gv21029100, AET7Gv20160600

DNA bending (9):
AET2Gv20897800, AET2Gv20983100, AET3Gv20591600, AET3Gv21145700, AET5Gv20811700, AET6Gv20490700, AET6Gv20655800, AET7Gv20818500, AET7Gv21329300

Modulation (3):
AET3Gv20040900, AET3Gv20970900, AET4Gv20336600

MapMan bin: Chromatin organisation > chromatin structure
Identifier: 12.1
Parent bin: Chromatin organisation
Child terms with annotated genes: Chromatin organisation > chromatin structure > DNA wrapping (150); Chromatin organisation > chromatin structure > DNA bridging (5); Chromatin organisation > chromatin structure > DNA bending (9); Chromatin organisation > chromatin structure > structure modulation (3)
